Organism: Lentzea albidocapillata. Proteins placed by automatic annotation (unreviewed entries).

Member: aldose 1-epimerase (EC 5.1.3.3). Genes: SAMN05660733_01504 (A0A1W2BU49)
  alpha-D-glucose = beta-D-glucose [RHEA:10264]

Pathway: hexose metabolism (carbohydrate metabolism) in Lentzea albidocapillata.
